Gut microbiome atlas model msp_1253: Reactions with no subsystem (part 1 of 2)
Organism: unclassified Clostridiales 2 (metagenomic species pangenome msp_1253)
345 reactions.

reaction | equation | compartment | EC | gene rule | PMID
rxn00106: Triphosphate phosphohydrolase | Phosphate + PPi => H2O + Triphosphate | cytosol | 3.6.1.25, 3.6.1.1 | - | -
rxn10052: adenylate kinase (Inorganic triphosphate) | AMP + H+ + Triphosphate <=> ADP + PPi | cytosol | 2.7.4.3 | - | -
rxn00137: Adenosine 3',5'-bisphosphate 3'(2')-phosphohydrolase | H2O + Adenosine 3-5-bisphosphate => Phosphate + AMP + H+ | cytosol | 3.1.3.7 | - | -
rxn00231: Acetamide amidohydrolase | H2O + Acetamide => NH3 + Acetate | cytosol | 3.5.1.4 | - | -
rxn00559: D-Mannose-6-phosphate ketol-isomerase | D-mannose-6-phosphate <=> D-fructose-6-phosphate | cytosol | 5.3.1.8 | - | -
rxn00551: Pyrophosphate:D-fructose-6-phosphate 1-phosphotransferase | PPi + D-fructose-6-phosphate => Phosphate + H+ + D-fructose-1,6-bisphosphate | cytosol | 2.7.1.90 | - | -
rxn00554: CTP:D-fructose-6-phosphate 1-phosphotransferase | CTP + D-fructose-6-phosphate => CDP + D-fructose-1,6-bisphosphate | cytosol | 2.7.1.11 | - | -
rxn00411: CTP:pyruvate O2-phosphotransferase | Phosphoenolpyruvate + CDP => Pyruvate + CTP | cytosol | 2.7.1.40 | - | -
rxn05938 | CoA + Pyruvate + Oxidizedferredoxin => CO2 + Acetyl-CoA + H+ + Reducedferredoxin | cytosol | 1.2.7.1 | - | -
rxn01133: Acetyl-CoA:maltose O-acetyltransferase | Acetyl-CoA + Maltose => CoA + Acetyl-maltose | cytosol | 2.3.1.79 | - | -
rxn05291: KAS8 | 14 NADPH + Acetyl-CoA + 20 H+ + 7 Malonyl-CoA => 6 H2O + 14 NADP + 8 CoA + 7 CO2 + Palmitate | cytosol | 2.3.1.41 | - | -
rxn05744: b-ketoacyl synthetase (n-C14:0) | 12 NADPH + Acetyl-CoA + 17 H+ + 6 Malonyl-CoA => 5 H2O + 12 NADP + 7 CoA + 6 CO2 + Myristic acid | cytosol | 2.3.1.41 | - | -
rxn06190: Acyl-CoA:beta-D-galactoside 6-acetyltransferase | Acetyl-CoA + beta-D-Galactoside => CoA + 6-Acetyl-beta-D-galactoside | cytosol | 2.3.1.18 | - | -
rxn06673: Acetyl-CoA:carbon-dioxide ligase (ADP-forming) | Acetyl-CoA + Carboxybiotin-carboxyl-carrier protein => Malonyl-CoA + Holo-[carboxylase] | cytosol | 6.4.1.2 | - | -
rxn05274: KAS1 | 10 NADPH + 14 H+ + 5 Malonyl-CoA + Isobutyryl-CoA => 4 H2O + 10 NADP + 6 CoA + 5 CO2 + fa1 | cytosol | 2.3.1.41 | - | -
rxn05247: FACOAL140(ISO) | ATP + CoA + H+ + fa1 => PPi + AMP + fa1coa | cytosol | 6.2.1.3 | - | -
rxn05269: G3POA_BS | Glycerol-3-phosphate + 0.1 Palmitoyl-CoA + 0.03 strcoa + 0.03 Myristoyl-CoA + 0.07 fa11coa + 0.17 fa12coa + 0.01 fa1coa + 0.2 fa3coa + 0.34 fa4coa + 0.05 fa6coa <=> CoA + 0.01 1ag3p_BS | cytosol | 2.3.1.15 | - | -
rxn10410: glycerol-3-phosphate O-acyltransferase | Glycerol-3-phosphate + 0.1 Palmitoyl-CoA + 0.03 strcoa + 0.03 Myristoyl-CoA + 0.07 Iso-C17:0 CoA + 0.17 Anteiso-C17:0 CoA + 0.01 Iso-C14:0 CoA + 0.2 Iso-C15:0 CoA + 0.34 Anteiso-C15:0 CoA + 0.05 Iso-C16:0 CoA <=> CoA + 0.01 1ag3p_BS | cytosol | 2.3.1.15 | - | -
rxn10207: isotetradecanoyl-glycerol-3-phosphate O-acyltransferase | Glycerol-3-phosphate + fa1coa => CoA + 1-isotetradecanoyl-sn-glycerol 3-phosphate | cytosol | 2.3.1.15 | - | -
rxn10216: isotetradecanoyl-1-acylglycerol-3-phosphate O-acyltransferase | fa1coa + 1-isotetradecanoyl-sn-glycerol 3-phosphate => CoA + 1,2-diisotetradecanoyl-sn-glycerol 3-phosphate | cytosol | 2.3.1.51 | - | -
rxn10222: isotetradecanoyl-phosphatidate cytidylyltransferase | CTP + 1,2-diisotetradecanoyl-sn-glycerol 3-phosphate <=> PPi + CDP-1,2-diisotetradecanoylglycerol | cytosol | 2.7.7.41 | - | -
rxn10261: isotetradecanoyl-CDPdiacylglycerol:sn-glycerol-3-phosphate 3-phosphatidyltransferase | Glycerol-3-phosphate + CDP-1,2-diisotetradecanoylglycerol => CMP + Diisotetradecanoylphosphatidylglycerophosphate | cytosol | 2.7.8.5 | - | -
rxn10404: fatty-acid--CoA ligase (Iso-C14:0) | ATP + CoA + H+ + fa1 => PPi + AMP + Iso-C14:0 CoA | cytosol | 6.2.1.3 | - | -
rxn05275: KAS11 | 12 NADPH + 17 H+ + 6 Malonyl-CoA + Isovaleryl-CoA => 5 H2O + 12 NADP + 7 CoA + 6 CO2 + fa11 | cytosol | 2.3.1.41 | - | -
rxn05252: FACOAL170(ISO) | ATP + CoA + H+ + fa11 => PPi + AMP + fa11coa | cytosol | 6.2.1.3 | - | -
rxn10205: isoheptadecanoyl-glycerol-3-phosphate O-acyltransferase | Glycerol-3-phosphate + fa11coa => CoA + 1-isoheptadecanoyl-sn-glycerol 3-phosphate | cytosol | 2.3.1.15 | - | -
rxn10214: isoheptadecanoyl-1-acylglycerol-3-phosphate O-acyltransferase | fa11coa + 1-isoheptadecanoyl-sn-glycerol 3-phosphate => CoA + 1,2-diisoheptadecanoyl-sn-glycerol 3-phosphate | cytosol | 2.3.1.51 | - | -
rxn10220: isoheptadecanoyl-phosphatidate cytidylyltransferase | CTP + 1,2-diisoheptadecanoyl-sn-glycerol 3-phosphate <=> PPi + CDP-1,2-diisoheptadecanoylglycerol | cytosol | 2.7.7.41 | - | -
rxn10259: isoheptadecanoyl-CDPdiacylglycerol:sn-glycerol-3-phosphate 3-phosphatidyltransferase | Glycerol-3-phosphate + CDP-1,2-diisoheptadecanoylglycerol => CMP + Diisoheptadecanoylphosphatidylglycerophosphate | cytosol | 2.7.8.5 | - | -
rxn10409: fatty-acid--CoA ligase (Iso-C17:0) | ATP + CoA + H+ + fa11 => PPi + AMP + Iso-C17:0 CoA | cytosol | 6.2.1.3 | - | -
rxn05276: KAS12 | 12 NADPH + 17 H+ + 6 Malonyl-CoA + 2-Methylbutyryl-CoA => 5 H2O + 12 NADP + 7 CoA + 6 CO2 + fa12 | cytosol | 2.3.1.41 | - | -
rxn05251: FACOAL170(anteiso) | ATP + CoA + H+ + fa12 => PPi + AMP + fa12coa | cytosol | 6.2.1.3 | - | -
rxn10206: anteisoheptadecanoyl-glycerol-3-phosphate O-acyltransferase | Glycerol-3-phosphate + fa12coa => CoA + 1-anteisoheptadecanoyl-sn-glycerol 3-phosphate | cytosol | 2.3.1.15 | - | -
rxn10215: anteisoheptadecanoyl-1-acylglycerol-3-phosphate O-acyltransferase | fa12coa + 1-anteisoheptadecanoyl-sn-glycerol 3-phosphate => CoA + 1,2-dianteisoheptadecanoyl-sn-glycerol 3-phosphate | cytosol | 2.3.1.51 | - | -
rxn10221: anteisoheptadecanoyl-phosphatidate cytidylyltransferase | CTP + 1,2-dianteisoheptadecanoyl-sn-glycerol 3-phosphate <=> PPi + CDP-1,2-dianteisoheptadecanoylglycerol | cytosol | 2.7.7.41 | - | -
rxn10260: anteisoheptadecanoyl-CDPdiacylglycerol:sn-glycerol-3-phosphate 3-phosphatidyltransferase | Glycerol-3-phosphate + CDP-1,2-dianteisoheptadecanoylglycerol => CMP + Dianteisoheptadecanoylphosphatidylglycerophosphate | cytosol | 2.7.8.5 | - | -
rxn10408: fatty-acid--CoA ligase (anteiso-C17:0) | ATP + CoA + H+ + fa12 => PPi + AMP + Anteiso-C17:0 CoA | cytosol | 6.2.1.3 | - | -
rxn05278: KAS3 | 10 NADPH + 14 H+ + 5 Malonyl-CoA + Isovaleryl-CoA => 4 H2O + 10 NADP + 6 CoA + 5 CO2 + fa3 | cytosol | 2.3.1.41 | - | -
rxn05249: FACOAL150(ISO) | ATP + CoA + H+ + fa3 => PPi + AMP + fa3coa | cytosol | 6.2.1.3 | - | -
rxn10208: isopentadecanoyl-glycerol-3-phosphate O-acyltransferase | Glycerol-3-phosphate + fa3coa => CoA + 1-isopentadecanoyl-sn-glycerol 3-phosphate | cytosol | 2.3.1.15 | - | -
rxn10217: isopentadecanoyl-1-acylglycerol-3-phosphate O-acyltransferase | fa3coa + 1-isopentadecanoyl-sn-glycerol 3-phosphate => CoA + 1,2-diisopentadecanoyl-sn-glycerol 3-phosphate | cytosol | 2.3.1.51 | - | -
rxn10223: isopentadecanoyl-phosphatidate cytidylyltransferase | CTP + 1,2-diisopentadecanoyl-sn-glycerol 3-phosphate <=> PPi + CDP-1,2-diisopentadecanoylglycerol | cytosol | 2.7.7.41 | - | -
rxn10262: isopentadecanoyl-CDPdiacylglycerol:sn-glycerol-3-phosphate 3-phosphatidyltransferase | Glycerol-3-phosphate + CDP-1,2-diisopentadecanoylglycerol => CMP + Diisopentadecanoylphosphatidylglycerophosphate | cytosol | 2.7.8.5 | - | -
rxn10406: fatty-acid--CoA ligase (Iso-C15:0) | ATP + CoA + H+ + fa3 => PPi + AMP + Iso-C15:0 CoA | cytosol | 6.2.1.3 | - | -
rxn05279: KAS4 | 10 NADPH + 14 H+ + 5 Malonyl-CoA + 2-Methylbutyryl-CoA => 4 H2O + 10 NADP + 6 CoA + 5 CO2 + fa4 | cytosol | 2.3.1.41 | - | -
rxn05248: FACOAL150(anteiso) | ATP + CoA + H+ + fa4 => PPi + AMP + fa4coa | cytosol | 6.2.1.3 | - | -
rxn10209: anteisopentadecanoyl-glycerol-3-phosphate O-acyltransferase | Glycerol-3-phosphate + fa4coa => CoA + 1-anteisopentadecanoyl-sn-glycerol 3-phosphate | cytosol | 2.3.1.15 | - | -
rxn10218: anteisopentadecanoyl-1-acylglycerol-3-phosphate O-acyltransferase | fa4coa + 1-anteisopentadecanoyl-sn-glycerol 3-phosphate => CoA + 1,2-dianteisopentadecanoyl-sn-glycerol 3-phosphate | cytosol | 2.3.1.51 | - | -
rxn10224: anteisopentadecanoyl-phosphatidate cytidylyltransferase | CTP + 1,2-dianteisopentadecanoyl-sn-glycerol 3-phosphate <=> PPi + CDP-1,2-dianteisopentadecanoylglycerol | cytosol | 2.7.7.41 | - | -
rxn10263: anteisopentadecanoyl-CDPdiacylglycerol:sn-glycerol-3-phosphate 3-phosphatidyltransferase | Glycerol-3-phosphate + CDP-1,2-dianteisopentadecanoylglycerol => CMP + Dianteisopentadecanoylphosphatidylglycerophosphate | cytosol | 2.7.8.5 | - | -
rxn10405: fatty-acid--CoA ligase (anteiso-C15:0) | ATP + CoA + H+ + fa4 => PPi + AMP + Anteiso-C15:0 CoA | cytosol | 6.2.1.3 | - | -
rxn05280: KAS6 | 12 NADPH + 17 H+ + 6 Malonyl-CoA + Isobutyryl-CoA => 5 H2O + 12 NADP + 7 CoA + 6 CO2 + fa6 | cytosol | 2.3.1.41 | - | -
rxn05250: FACOAL160(ISO) | ATP + CoA + H+ + fa6 => PPi + AMP + fa6coa | cytosol | 6.2.1.3 | - | -
rxn10210: isohexadecanoyl-glycerol-3-phosphate O-acyltransferase | Glycerol-3-phosphate + fa6coa => CoA + 1-isohexadecanoyl-sn-glycerol 3-phosphate | cytosol | 2.3.1.15 | - | -
rxn10219: isohexadecanoyl-1-acylglycerol-3-phosphate O-acyltransferase | fa6coa + 1-isohexadecanoyl-sn-glycerol 3-phosphate => CoA + 1,2-diisohexadecanoyl-sn-glycerol 3-phosphate | cytosol | 2.3.1.51 | - | -
rxn10225: isohexadecanoyl-phosphatidate cytidylyltransferase | CTP + 1,2-diisohexadecanoyl-sn-glycerol 3-phosphate <=> PPi + CDP-1,2-diisohexadecanoylglycerol | cytosol | 2.7.7.41 | - | -
rxn10264: isohexadecanoyl-CDPdiacylglycerol:sn-glycerol-3-phosphate 3-phosphatidyltransferase | Glycerol-3-phosphate + CDP-1,2-diisohexadecanoylglycerol => CMP + Diisohexadecanoylphosphatidylglycerophosphate | cytosol | 2.7.8.5 | - | -
rxn10407: fatty-acid--CoA ligase (Iso-C16:0) | ATP + CoA + H+ + fa6 => PPi + AMP + Iso-C16:0 CoA | cytosol | 6.2.1.3 | - | -
rxn10026: b-ketoacyl synthetase (Anteiso-C17:1) | 11 NADPH + 16 H+ + 6 Malonyl-CoA + 2-Methylbutyryl-CoA <=> 5 H2O + 11 NADP + 7 CoA + 6 CO2 + Fatty acid (Anteiso-C17:1) | cytosol | 2.3.1.41 | - | -
rxn10020: fatty-acid--CoA ligase (anteiso-C17:1) | ATP + CoA + Fatty acid (Anteiso-C17:1) => PPi + AMP + Anteiso-C17:1 CoA | cytosol | 6.2.1.3 | - | -
rxn10029: b-ketoacyl synthetase (n-C18:0) | 16 NADPH + Acetyl-CoA + 23 H+ + 8 Malonyl-CoA => 7 H2O + 16 NADP + 9 CoA + 8 CO2 + ocdca | cytosol | 2.3.1.41 | - | -
rxn08454: fatty-acid-CoA ligase (octadecanoate transport via vectoral Co-A coupling) | ATP + CoA + H+ + ocdca => PPi + AMP + strcoa | cytosol | 6.2.1.3 | - | -
rxn10213: stearoyl-1-acylglycerol-3-phosphate O-acyltransferase | strcoa + 1-octadecanoyl-sn-glycerol 3-phosphate => CoA + 1,2-dioctadecanoyl-sn-glycerol 3-phosphate | cytosol | 2.3.1.51 | - | -
rxn08311: CDP-diacylglycerol synthetase (n-C18:0) | CTP + 1,2-dioctadecanoyl-sn-glycerol 3-phosphate <=> PPi + CDP-1,2-dioctadecanoylglycerol | cytosol | 2.7.7.41 | - | -
rxn08204: CDP-Diacylglycerol pyrophostatase (n-C18:0) | H2O + CDP-1,2-dioctadecanoylglycerol => CMP + 1,2-dioctadecanoyl-sn-glycerol 3-phosphate | cytosol | 3.6.1.26 | - | -
rxn09113: Phosphatidylglycerol synthase (n-C18:0) | Glycerol-3-phosphate + CDP-1,2-dioctadecanoylglycerol <=> CMP + Phosphatidylglycerophosphate dioctadecanoyl | cytosol | 2.7.8.5 | - | -
rxn10030: b-ketoacyl synthetase (n-C18:1) | 15 NADPH + Acetyl-CoA + 22 H+ + 8 Malonyl-CoA => 7 H2O + 15 NADP + 9 CoA + 8 CO2 + octadecenoate | cytosol | 2.3.1.41 | - | -
rxn08455: fatty-acid-CoA ligase (octadecenoate transport via vectoral Co-A coupling) | ATP + CoA + H+ + octadecenoate => PPi + AMP + Octadecenoyl-CoA | cytosol | 6.2.1.3 | - | -
rxn10034: b-ketoacyl synthetase (Iso-C16:1) | 11 NADPH + 16 H+ + 6 Malonyl-CoA + Isobutyryl-CoA <=> 5 H2O + 11 NADP + 7 CoA + 6 CO2 + Fatty acid (Iso-C16:1) | cytosol | 2.3.1.41 | - | -
rxn10019: fatty-acid--CoA ligase (Iso-C16:1) | ATP + CoA + Fatty acid (Iso-C16:1) => PPi + AMP + Iso-C16:1 CoA | cytosol | 6.2.1.3 | - | -
rxn10036: b-ketoacyl synthetase (n-C16:1) | 13 NADPH + Acetyl-CoA + 19 H+ + 7 Malonyl-CoA => 6 H2O + 13 NADP + 8 CoA + 7 CO2 + hexadecenoate | cytosol | 2.3.1.41 | - | -
rxn08453: fatty-acid-CoA ligase (hexadecenoate transport via vectoral Co-A coupling) | ATP + CoA + H+ + hexadecenoate => PPi + AMP + Hexadecenoyl-CoA | cytosol | 6.2.1.3 | - | -
rxn10038: b-ketoacyl synthetase (Iso-C17:1) | 11 NADPH + 16 H+ + 6 Malonyl-CoA + Isovaleryl-CoA <=> 5 H2O + 11 NADP + 7 CoA + 6 CO2 + Fatty acid (Iso-C17:1) | cytosol | 2.3.1.41 | - | -
rxn10021: fatty-acid--CoA ligase (Iso-C17:1) | ATP + CoA + Fatty acid (Iso-C17:1) => PPi + AMP + Iso-C17:1 CoA | cytosol | 6.2.1.3 | - | -
Biomass_Bacteria | 54.613 H2O + 59.98 ATP + 0.001787 NAD + 4.5e-05 NADH + 0.000335 NADPH + 0.000112 NADP + 0.000168 CoA + 0.01128 NH3 + 0.000223 FAD + 0.000223 Pyridoxal phosphate + 0.000223 S-Adenosyl-L-methionine + 0.000279 Acetyl-CoA + 0.2557 L-Glutamate + 0.000223 Heme + 0.003008 Mn2+ + 0.5953 Glycine + 0.003008 Zn2+ + 0.4991 L-Alanine + 0.2091 GTP + 0.3334 L-Lysine + 0.2342 L-Aspartate + 0.000223 GSH + 0.00376 Sulfate + 0.2874 L-Arginine + 0.1298 CTP + 0.2557 L-Glutamine + 0.2097 L-Serine + 0.000223 TPP + 0.003008 Cu2+ + 0.1493 L-Methionine + 0.1401 UTP + 0.004512 Ca2+ + 0.05523 L-Tryptophan + 0.18 L-Phenylalanine + 0.134 L-Tyrosine + 3.1e-05 Malonyl-CoA + 9.8e-05 Succinyl-CoA + 0.08899 L-Cysteine + 0.000223 Tetrahydrofolate + 0.004512 Cl- + 0.4378 L-Leucine + 0.02481 dATP + 0.03327 Putrescine + 0.0921 L-Histidine + 0.000223 5-10-Methylenetetrahydrofolate + 0.2148 L-Proline + 0.2342 L-Asparagine + 0.003008 Co2+ + 0.4119 L-Valine + 0.2465 L-Threonine + 0.000223 10-Formyltetrahydrofolate + 0.000223 Chorismate + 0.000223 Riboflavin + 0.02561 dGTP + 0.007519 Mg + 0.006744 Spermidine + 0.2823 L-Isoleucine + 0.000223 5-Methyltetrahydrofolate + 0.02561 dCTP + 0.02481 TTP + 0.000223 Siroheme + 5.5e-05 Bactoprenyl diphosphate + 0.006767 Fe2+ + 0.006767 fe3 + 0.001345 two linked disacharide tripeptide murein units (uncrosslinked, middle of chain) + 0.000605 two disacharide linked murein units, tripeptide crosslinked tetrapeptide (A2pm->D-ala) (middle of chain) + 0.005381 two linked disacharide tetrapeptide murein units (uncrosslinked, middle of chain) + 0.005448 two disacharide linked murein units, tetrapeptide corsslinked tetrapeptide (A2pm->D-ala) (middle of chain) + 0.000673 three disacharide linked murein units (tetrapeptide crosslinked tetrapeptide (A2pm->D-ala) & tetrapeptide corsslinked tetrapeptide (A2pm->D-ala)) (middle of chain) => 59.81 ADP + 58.8062 Phosphate + 0.7498 PPi + 59.81 H+ + Biomass | cytosol | - | - | -
rxn08607: D-glucose O-acetyltransferase | Acetyl-CoA + D-Glucose => CoA + 6-Acetyl-D-glucose | cytosol | 2.3.1.79 | - | -
rxn11984: Acetyl-CoA:histone acetyltransferase | Acetyl-CoA + Histone-L-lysine => CoA + Acetylhistone | cytosol | 2.3.1.48 | - | -
rxn05939: 2-oxoglutarate synthase (rev) | CO2 + H+ + Succinyl-CoA + Reducedferredoxin <=> CoA + 2-Oxoglutarate + Oxidizedferredoxin | cytosol | 1.2.7.3 | - | -
rxn00442: 2-Oxoglutarate carboxy-lyase | 2-Oxoglutarate + TPP + H+ <=> CO2 + Succinatesemialdehyde-thiamindiphosphateanion | cytosol | 4.1.1.71 | - | -
rxn02339: 4-Hydroxy-L-glutamate:2-oxoglutarate aminotransferase | 2-Oxoglutarate + 4-Hydroxy-L-glutamate <=> L-Glutamate + 4-Hydroxy-2-oxoglutarate | cytosol | 2.6.1.23, 2.6.1.1 | - | -
rxn05940: 2-oxobutanoate:ferredoxin 2-oxidoreductase (CoA-propionylating) | CoA + 2-Oxobutyrate + Oxidizedferredoxin <=> CO2 + H+ + Propionyl-CoA + Reducedferredoxin | cytosol | 1.2.7.1, 1.2.7.2 | - | -
rxn10951: PDH2 | CoA + Pyruvate + FMN + H+ => CO2 + Acetyl-CoA + FMNH2 | cytosol | 1.2.7.1 | - | -
rxn11007: TMDSf | 5-10-Methylenetetrahydrofolate + dUMP + FMNH2 <=> FMN + Tetrahydrofolate + dTMP | cytosol | 2.1.1.45 | - | -
rxn13147: Hypothetical enzyme | H2O + Pyruvate + Glyceraldehyde3-phosphate => Phosphate + CO2 + 1-Deoxy-D-xylulose | cytosol | - | - | -
rxn10816: thiazole synthesis from xylulose | L-Tyrosine + L-Cysteine + 1-Deoxy-D-xylulose => H2O + CO2 + NH3 + Pyruvate + 2 H+ + 4-Methyl-5--2-hydroxyethyl-thiazole + 4-Hydroxy-benzylalcohol | cytosol | - | - | -
rxn90004 | Pyruvate + dCTP <=> Phosphoenolpyruvate + dCDP | cytosol | 2.7.1.40 | - | -
rxn00460: UTP:pyruvate O2-phosphotransferase | UDP + Phosphoenolpyruvate => Pyruvate + UTP | cytosol | 2.7.1.40 | - | -
rxn90005 | Pyruvate + TTP <=> Phosphoenolpyruvate + dTDP | cytosol | 2.7.1.40 | - | -
rxn00517: ITP:pyruvate O2-phosphotransferase | Phosphoenolpyruvate + IDP => Pyruvate + ITP | cytosol | 2.7.1.40 | - | -
rxn00557: ITP:D-fructose-6-phosphate 1-phosphotransferase | ITP + D-fructose-6-phosphate => IDP + D-fructose-1,6-bisphosphate | cytosol | 2.7.1.11 | - | -
rxn08067: adentylate kinase (ITP) | AMP + ITP <=> ADP + IDP | cytosol | 2.7.4.3 | - | -
rxn01348: ITP:Sedoheptulose 7-phosphate 1-phosphotransferase | ITP + Sedoheptulose7-phosphate => IDP + Sedoheptulose 1,7-bisphosphate | cytosol | 2.7.1.11 | - | -
rxn00556: UTP:D-fructose-6-phosphate 1-phosphotransferase | UTP + D-fructose-6-phosphate => UDP + D-fructose-1,6-bisphosphate | cytosol | 2.7.1.11 | - | -
rxn01347: UTP:Sedoheptulose 7-phosphate 1-phosphotransferase | UTP + Sedoheptulose7-phosphate => UDP + Sedoheptulose 1,7-bisphosphate | cytosol | 2.7.1.11 | - | -
rxn09486: UDP-N-acetylglucosamine diphosphorylase | UTP + N-Acetyl-D-glucosamine1-phosphate <=> PPi + UDP-N-acetyl-D-galactosamine | cytosol | 2.7.7.23 | - | -
rxn09340: UDP-N-acetyl-D-galactosamine pyrophosphohydrolase (periplasm) | H2O + UDP-N-acetyl-D-galactosamine => UMP + N-Acetyl-D-galactosamine 1-phosphate | cytosol | 3.6.1.45 | - | -
rxn03902: UDPMurAc(oyl-L-Ala-D-gamma-Glu-L-Lys-D-Ala-D-Ala):undecaprenyl- | Undecaprenylphosphate + UDP-N-acetylmuramoyl-L-alanyl-D-glutamyl-L-lysyl-D-alanyl-D-alanine <=> UMP + N-acetylmuramoyl-L-alanyl-D-glutamyl-L-lysyl-D-alanyl-D-alanine-diphosphoundecaprenol | cytosol | 2.7.8.13 | - | -
rxn03405: UDP-N-acetylglucosamine-N-acetylmuramyl-(pentapeptide)pyrophosphoryl-undecaprenol N-acetylglucosamine transferase | UDP-N-acetylglucosamine + N-acetylmuramoyl-L-alanyl-D-glutamyl-L-lysyl-D-alanyl-D-alanine-diphosphoundecaprenol <=> UDP + Undecaprenyl-diphospho-N-acetylmuramoyl-(N-acetylglucosamine)-L-alanyl-D-glutamyl-L-lysyl-D-alanyl-D-alanine | cytosol | 2.4.1.227 | - | -
rxn03406: Undecaprenyl-diphospho-N-acetylmuramoyl-(N-acetylglucosamine)- | ATP + NH3 + Undecaprenyl-diphospho-N-acetylmuramoyl-(N-acetylglucosamine)-L-alanyl-D-glutamyl-L-lysyl-D-alanyl-D-alanine => ADP + Phosphate + H+ + Undecaprenyl-diphospho-N-acetylmuramoyl-(N-acetylglucosamine)-L-alanyl-D-glutaminyl-L-lysyl-D-alanyl-D-alanine | cytosol | 6.3.1.2 | - | -
rxn12239: 4-hydroxy-benzyl-alcohol dehydrogenase | NAD + 4-Hydroxy-benzylalcohol <=> NADH + H+ + p-Hydroxybenzaldehyde | cytosol | - | - | -
rxn01346: CTP:Sedoheptulose 7-phosphate 1-phosphotransferase | CTP + Sedoheptulose7-phosphate => CDP + Sedoheptulose 1,7-bisphosphate | cytosol | 2.7.1.11 | - | -
rxn08306: CDP-diacylglycerol synthetase (n-C12:0) | CTP + 1,2-didodecanoyl-sn-glycerol 3-phosphate <=> PPi + CDP-1,2-didodecanoylglycerol | cytosol | 2.7.7.41 | - | -
rxn08199: CDP-Diacylglycerol pyrophostatase (n-C12:0) | H2O + CDP-1,2-didodecanoylglycerol => CMP + 1,2-didodecanoyl-sn-glycerol 3-phosphate | cytosol | 3.6.1.26 | - | -
rxn09108: Phosphatidylglycerol synthase (n-C12:0) | Glycerol-3-phosphate + CDP-1,2-didodecanoylglycerol <=> CMP + Phosphatidylglycerophosphate didodecanoyl | cytosol | 2.7.8.5 | - | -
rxn08307: CDP-diacylglycerol synthetase (n-C14:0) | CTP + 1,2-ditetradecanoyl-sn-glycerol 3-phosphate <=> PPi + CDP-1,2-ditetradecanoylglycerol | cytosol | 2.7.7.41 | - | -
rxn08200: CDP-Diacylglycerol pyrophostatase (n-C14:0) | H2O + CDP-1,2-ditetradecanoylglycerol => CMP + 1,2-ditetradecanoyl-sn-glycerol 3-phosphate | cytosol | 3.6.1.26 | - | -
rxn09109: Phosphatidylglycerol synthase (n-C14:0) | Glycerol-3-phosphate + CDP-1,2-ditetradecanoylglycerol <=> CMP + Phosphatidylglycerophosphate ditetradecanoyl | cytosol | 2.7.8.5 | - | -
rxn08308: CDP-diacylglycerol synthetase (n-C14:1) | CTP + 1,2-ditetradec-7-enoyl-sn-glycerol 3-phosphate <=> PPi + CDP-1,2-ditetradec-7-enoylglycerol | cytosol | 2.7.7.41 | - | -
rxn08201: CDP-Diacylglycerol pyrophostatase (n-C14:1) | H2O + CDP-1,2-ditetradec-7-enoylglycerol => CMP + 1,2-ditetradec-7-enoyl-sn-glycerol 3-phosphate | cytosol | 3.6.1.26 | - | -
rxn08085: 1-tetradec-7-enoyl-sn-glycerol 3-phosphate O-acyltransferase (n-C14:1) | Tetradecenoyl-ACP + 1-tetradec-7-enoyl-sn-glycerol 3-phosphate <=> ACP + 1,2-ditetradec-7-enoyl-sn-glycerol 3-phosphate | cytosol | 2.3.1.51 | - | -
rxn08089: 1-octadec-7-enoyl-sn-glycerol 3-phosphate O-acyltransferase (n-C18:1) | Octadecenoyl-ACP + 1-octadec-11-enoyl-sn-glycerol 3-phosphate <=> ACP + 1,2-dioctadec-11-enoyl-sn-glycerol 3-phosphate | cytosol | 2.3.1.51 | - | -
rxn08548: glycerol-3-phosphate acyltransferase (C14:1) | Glycerol-3-phosphate + Tetradecenoyl-ACP <=> ACP + 1-tetradec-7-enoyl-sn-glycerol 3-phosphate | cytosol | 2.3.1.15 | - | -
rxn08552: glycerol-3-phosphate acyltransferase (C18:1) | Glycerol-3-phosphate + Octadecenoyl-ACP <=> ACP + 1-octadec-11-enoyl-sn-glycerol 3-phosphate | cytosol | 2.3.1.15 | - | -
rxn13666: b-ketoacyl synthetase (Iso-C13:0) | 6 NADPH + 9 H+ + 3 Malonyl-acyl-carrierprotein- + Iso-C7:0 ACP <=> 3 H2O + 6 NADP + 3 CO2 + 3 ACP + Iso-C13:0 ACP | cytosol | 2.3.1.41 | - | -
rxn13667: b-ketoacyl synthetase (Iso-C14:0) | 8 NADPH + 12 H+ + 4 Malonyl-acyl-carrierprotein- + Iso-C6:0 ACP <=> 4 H2O + 8 NADP + 4 CO2 + 4 ACP + Iso-C14:0 ACP | cytosol | 2.3.1.41 | - | -
rxn13668: b-ketoacyl synthetase (Iso-C15:0) | 8 NADPH + 12 H+ + 4 Malonyl-acyl-carrierprotein- + Iso-C7:0 ACP <=> 4 H2O + 8 NADP + 4 CO2 + 4 ACP + iso-C15:0 ACP | cytosol | 2.3.1.41 | - | -
rxn13669: b-ketoacyl synthetase (C15:0) | 10 NADPH + 15 H+ + 5 Malonyl-acyl-carrierprotein- + Fatty Acid (n-C5:0 ACP) <=> 5 H2O + 10 NADP + 5 CO2 + 5 ACP + pentadecanoyl-ACP (n-C15:0ACP) | cytosol | 2.3.1.41 | - | -
rxn13671: b-ketoacyl synthetase (Iso-C16:0) | 10 NADPH + 15 H+ + 5 Malonyl-acyl-carrierprotein- + Iso-C6:0 ACP <=> 5 H2O + 10 NADP + 5 CO2 + 5 ACP + Iso-C16:0 ACP | cytosol | 2.3.1.41 | - | -
rxn13672: b-ketoacyl synthetase (Iso-C17:0) | 10 NADPH + 15 H+ + 5 Malonyl-acyl-carrierprotein- + Iso-C7:0 ACP <=> 5 H2O + 10 NADP + 5 CO2 + 5 ACP + Iso-C17:0 ACP | cytosol | 2.3.1.41 | - | -
rxn13673: b-ketoacyl synthetase (C17:0) | 12 NADPH + 18 H+ + 6 Malonyl-acyl-carrierprotein- + Fatty Acid (n-C5:0 ACP) <=> 6 H2O + 12 NADP + 6 CO2 + 6 ACP + heptadecanoyl-ACP (n-C17:0ACP) | cytosol | 2.3.1.41 | - | -
rxn08312: CDP-diacylglycerol synthetase (n-C18:1) | CTP + 1,2-dioctadec-11-enoyl-sn-glycerol 3-phosphate <=> PPi + CDP-1,2-dioctadec-11-enoylglycerol | cytosol | 2.7.7.41 | - | -
rxn08205: CDP-Diacylglycerol pyrophostatase (n-C18:1) | H2O + CDP-1,2-dioctadec-11-enoylglycerol => CMP + 1,2-dioctadec-11-enoyl-sn-glycerol 3-phosphate | cytosol | 3.6.1.26 | - | -
rxn09114: Phosphatidylglycerol synthase (n-C18:1) | Glycerol-3-phosphate + CDP-1,2-dioctadec-11-enoylglycerol <=> CMP + Phosphatidylglycerophosphate dioctadec-11-enoyl | cytosol | 2.7.8.5 | - | -
rxn09110: Phosphatidylglycerol synthase (n-C14:1) | Glycerol-3-phosphate + CDP-1,2-ditetradec-7-enoylglycerol <=> CMP + Phosphatidylglycerophosphate ditetradec-7-enoyl | cytosol | 2.7.8.5 | - | -
rxn08309: CDP-diacylglycerol synthetase (n-C16:0) | CTP + 1,2-dihexadecanoyl-sn-glycerol 3-phosphate <=> PPi + CDP-1,2-dihexadecanoylglycerol | cytosol | 2.7.7.41 | - | -
rxn08202: CDP-Diacylglycerol pyrophostatase (n-C16:0) | H2O + CDP-1,2-dihexadecanoylglycerol => CMP + 1,2-dihexadecanoyl-sn-glycerol 3-phosphate | cytosol | 3.6.1.26 | - | -
rxn09111: Phosphatidylglycerol synthase (n-C16:0) | Glycerol-3-phosphate + CDP-1,2-dihexadecanoylglycerol => CMP + Phosphatidylglycerophosphate dihexadecanoyl | cytosol | 2.7.8.5 | - | -
rxn08310: CDP-diacylglycerol synthetase (n-C16:1) | CTP + 1,2-dihexadec-9-enoyl-sn-glycerol 3-phosphate <=> PPi + CDP-1,2-dihexadec-9-enoylglycerol | cytosol | 2.7.7.41 | - | -
rxn08203: CDP-Diacylglycerol pyrophostatase (n-C16:1) | H2O + CDP-1,2-dihexadec-9-enoylglycerol => CMP + 1,2-dihexadec-9-enoyl-sn-glycerol 3-phosphate | cytosol | 3.6.1.26 | - | -
rxn09112: Phosphatidylglycerol synthase (n-C16:1) | Glycerol-3-phosphate + CDP-1,2-dihexadec-9-enoylglycerol <=> CMP + Phosphatidylglycerophosphate dihexadec-9-enoyl | cytosol | 2.7.8.5 | - | -
rxn09237: ribonucleoside-triphosphate reductase (CTP) (flavodoxin) | CTP + flavodoxin (reduced) <=> H2O + dCTP + flavodoxin (oxidized) | cytosol | - | - | -
rxn08519: flavodoxin reductase (NADPH) | NADPH + H+ + flavodoxin (oxidized) <=> NADP + flavodoxin (reduced) | cytosol | 1.18.1.2 | - | -
rxn09235: ribonucleoside-triphosphate reductase (ATP) (flavodoxin) | ATP + flavodoxin (reduced) <=> H2O + dATP + flavodoxin (oxidized) | cytosol | - | - | -
rxn90003 | H+ + dATP + 3-Phosphoglycerate <=> dADP + 1,3-Bisphospho-D-glycerate | cytosol | 2.7.2.3 | - | -
rxn90002 | H+ + 3-Phosphoglycerate + dGTP <=> 1,3-Bisphospho-D-glycerate + dGDP | cytosol | 2.7.2.3 | - | -
rxn09616: mevalonate kinase (ctp) | CTP + Mevalonic acid => CDP + 5-phosphomevalonate | cytosol | 2.7.1.36 | - | -
rxn10003: phosphopantothenate-cysteine ligase | CTP + L-Cysteine + 4-phosphopantothenate => Phosphate + H+ + CDP + (R)-4'-Phosphopantothenoyl-L-cysteine | cytosol | 6.3.2.5 | - | -
rxn00558: D-Glucose-6-phosphate ketol-isomerase | D-glucose-6-phosphate <=> D-fructose-6-phosphate | cytosol | 5.3.1.9 | - | -
rxn00608: 6-Phospho-beta-D-glucosyl-(1,4)-D-gluxose glucohydrolase | H2O + cellobiose 6-phoshate => D-Glucose + D-glucose-6-phosphate | cytosol | 3.2.1.86 | - | -
rxn08129: Amylomaltase (maltohexaose) | Maltose + Maltohexaose <=> D-Glucose + Maltoheptaose | cytosol | 2.4.1.25 | - | -
rxn09502: Glucokinase | ATP + D-Glucose => ADP + beta-D-Glucose 6-phosphate | cytosol | 2.7.1.2 | - | -
rxn09978: beta-glucosidase (methyl-alpha-D-glucoside) | H2O + alpha-Methyl-D-glucoside <=> D-Glucose + Methanol | cytosol | 3.2.1.21 | - | -
rxn09979: beta-glucosidase | H2O + beta-Methylglucoside <=> D-Glucose + Methanol | cytosol | 3.2.1.21 | - | -
rxn06196: Protein-L-glutamate-O4-methyl-ester acylhydrolase | H2O + Protein glutamate methyl ester <=> H+ + Methanol + Protein glutamate | cytosol | 3.1.1.61 | - | -
rxn06195: S-Adenosyl-L-methionine:protein-L-glutamate O-methyltransferase | S-Adenosyl-L-methionine + Protein glutamate => S-Adenosyl-homocysteine + Protein glutamate methyl ester | cytosol | 2.1.1.80 | - | -
rxn09557: uroporphyrinogen methyltransferase | 2 S-Adenosyl-L-methionine + UroporphyrinogenIII <=> 2 S-Adenosyl-homocysteine + 4 H+ + Sirohydrochlorin | cytosol | 2.1.1.107 | - | -
rxn12221: sirohydrochlorin ferrochelatase | Fe2+ + Sirohydrochlorin <=> 2 H+ + Siroheme | cytosol | - | - | -
rxn00622: Glycerophosphodiester glycerophosphohydrolase | H2O + Glycerophosphodiester => Alcohol + Glycerol-3-phosphate | cytosol | 3.1.4.46 | - | -
rxn12013: thiol-containing-reductant:hydroperoxide oxidoreductase | H2O + Alcohol + R-S-S-R => 2 RSH + ROOH | cytosol | 1.11.1.15 | - | -
rxn07199: thiol-containing-reductant:hydroperoxide oxidoreductase | 2 RSH + ROOH <=> H2O + ROH + R-S-S-R | cytosol | 1.11.1.15 | - | -
rxn08546: glycerol-3-phosphate acyltransferase (C12:0) | Glycerol-3-phosphate + Dodecanoyl-ACP => ACP + 1-dodecanoyl-sn-glycerol 3-phosphate | cytosol | 2.3.1.15 | - | -
rxn08083: 1-tetradecanoyl-sn-glycerol 3-phosphate O-acyltransferase (n-C12:0) | Dodecanoyl-ACP + 1-dodecanoyl-sn-glycerol 3-phosphate => ACP + 1,2-didodecanoyl-sn-glycerol 3-phosphate | cytosol | 2.3.1.51 | - | -
rxn08547: glycerol-3-phosphate acyltransferase (C14:0) | Glycerol-3-phosphate + Myristoyl-ACP => ACP + 1-tetradecanoyl-sn-glycerol 3-phosphate | cytosol | 2.3.1.15 | - | -
rxn08084: 1-tetradecanoyl-sn-glycerol 3-phosphate O-acyltransferase (n-C14:0) | Myristoyl-ACP + 1-tetradecanoyl-sn-glycerol 3-phosphate => ACP + 1,2-ditetradecanoyl-sn-glycerol 3-phosphate | cytosol | 2.3.1.51 | - | -
rxn10212: myristoyl-1-acylglycerol-3-phosphate O-acyltransferase | Myristoyl-CoA + 1-tetradecanoyl-sn-glycerol 3-phosphate => CoA + 1,2-ditetradecanoyl-sn-glycerol 3-phosphate | cytosol | 2.3.1.51 | - | -
rxn08549: glycerol-3-phosphate acyltransferase (C16:0) | Glycerol-3-phosphate + Palmitoyl-ACP => ACP + 1-hexadecanoyl-sn-glycerol 3-phosphate | cytosol | 2.3.1.15 | - | -
rxn08086: 1-hexadecanoyl-sn-glycerol 3-phosphate O-acyltransferase (n-C16:0) | Palmitoyl-ACP + 1-hexadecanoyl-sn-glycerol 3-phosphate => ACP + 1,2-dihexadecanoyl-sn-glycerol 3-phosphate | cytosol | 2.3.1.51 | - | -
rxn10211: palmitoyl-1-acylglycerol-3-phosphate O-acyltransferase | Palmitoyl-CoA + 1-hexadecanoyl-sn-glycerol 3-phosphate => CoA + 1,2-dihexadecanoyl-sn-glycerol 3-phosphate | cytosol | 2.3.1.51 | - | -
rxn08550: glycerol-3-phosphate acyltransferase (C16:1) | Glycerol-3-phosphate + Hexadecenoyl-ACP => ACP + 1-hexadec-9-enoyl-sn-glycerol 3-phosphate | cytosol | 2.3.1.15 | - | -
rxn08087: 1-hexadec-7-enoyl-sn-glycerol 3-phosphate O-acyltransferase (n-C16:1) | Hexadecenoyl-ACP + 1-hexadec-9-enoyl-sn-glycerol 3-phosphate => ACP + 1,2-dihexadec-9-enoyl-sn-glycerol 3-phosphate | cytosol | 2.3.1.51 | - | -
rxn08551: glycerol-3-phosphate acyltransferase (C18:0) | Glycerol-3-phosphate + Octadecanoyl-ACP => ACP + 1-octadecanoyl-sn-glycerol 3-phosphate | cytosol | 2.3.1.15 | - | -
rxn08088: 1-octadecanoyl-sn-glycerol 3-phosphate O-acyltransferase (n-C18:0) | Octadecanoyl-ACP + 1-octadecanoyl-sn-glycerol 3-phosphate => ACP + 1,2-dioctadecanoyl-sn-glycerol 3-phosphate | cytosol | 2.3.1.51 | - | -
rxn10202: palmitoyl-glycerol-3-phosphate O-acyltransferase | Glycerol-3-phosphate + Palmitoyl-CoA => CoA + 1-hexadecanoyl-sn-glycerol 3-phosphate | cytosol | 2.3.1.15 | - | -
rxn10203: myristoyl-glycerol-3-phosphate O-acyltransferase | Glycerol-3-phosphate + Myristoyl-CoA => CoA + 1-tetradecanoyl-sn-glycerol 3-phosphate | cytosol | 2.3.1.15 | - | -
rxn00889: sn-Glycero-3-phospho-1-inositol glycerophosphohydrolase | H2O + sn-glycero-3-Phospho-1-inositol => Glycerol-3-phosphate + L-Inositol | cytosol | 3.1.4.44, 3.1.4.46 | - | -
rxn00925: Phenol sulfate sulfohydrolase | H2O + Arylsulfate => Sulfate + H+ + Phenol | cytosol | 3.1.6.1 | - | -
rxn00955: S-(5-deoxy-D-ribos-5-yl)-L-homocysteine homocysteine-lyase | H2O + S-Ribosylhomocysteine => D-Ribose + Homocysteine | cytosol | 4.4.1.21 | - | -
rxn01683: N-D-ribosylpurine ribohydrolase | H2O + Nebularine <=> D-Ribose + Purine | cytosol | 3.2.2.1 | - | -
rxn01684: Purine nucleoside:orthophosphate ribosyltransferase | Phosphate + H+ + Nebularine <=> Purine + Ribose 1-phosphate | cytosol | 2.4.2.1 | - | -
rxn01650: Pyrimidine-nucleoside:orthophosphate alpha-D-ribosyltransferase | Phosphate + N-D-Ribosylpyrimidine <=> Pyrimidine + Ribose 1-phosphate | cytosol | 2.4.2.2 | - | -
rxn01228: Lactose 6-phosphate galactohydrolase | H2O + Lactose-6-phosphate => Phosphate + H+ + LACT | cytosol | 3.2.1.23 | - | -
rxn00816: Lactose galactohydrolase | H2O + LACT => D-Glucose + Galactose | cytosol | 3.2.1.108, 3.2.1.23 | - | -
rxn08582: aldose-1-epimerase | beta D-Galactose <=> Galactose | cytosol | 5.1.3.3 | - | -
rxn01890: N-Acylneuraminate-9-phosphate phosphohydrolase | H2O + N-Acylneuraminate 9-phosphate => Phosphate + H+ + N-Acylneuraminate | cytosol | 3.1.3.29 | - | -